Organism: Solanum lycopersicum
Source: MapMan bin assignment (MapMan store resource 539)

Genes assigned to this bin (1):
- Solyc11g017370

MapMan bin: RNA processing > organelle machinery > RNA modification > C-to-U RNA editing > PPR-type RNA editing factor activities > RNA editing factor (AEF1)
Identifier: 16.6.2.2.4.43
Parent bin: RNA processing > organelle machinery > RNA modification > C-to-U RNA editing > PPR-type RNA editing factor activities
